pyridoxal 5'-phosphate salvage II (plants)

Organism: Quercus suber
Source: CorkoakCyc enzyme list, placed on PMN pathways by enzyme name (computationally predicted pathway/genome database)

Identifier: PWY-7204
Synonyms: vitamin B6 salvage (plants)
Pathway class: Vitamin B6 Biosynthesis
Evidence in the reference record: computational

Summary (from the reference record of this pathway):
Vitamin B6 is a group term for pyridoxal (PL), pyridoxine (PN), pyridoxamine (PM) and their 5'-phosphorylated derivatives pyridoxal 5'-phosphate (PLP), pyridoxine 5'-phosphate (PNP) and pyridoxamine 5'-phosphate (PMP) which are also referred to as vitamers. Plants, fungi and bacteria possess the biosynthetic capability to produce vitamin B6 via a de novo PLP biosynthesis [PMID 17822383] however auxotrophic organisms such as mammalians require the external uptake of the non-phosphorylated vitamers which are then being converted to PLP in the intracellular vitamin B6 salvage pathway [PMID 15483325]. Pyridoxal 5'-phosphate is considered the active form of vitamin B6 and is involved as essential cofactor in amino acid biosynthetic pathways [PMID 7840669] [PMID 11402193] [PMID 11344332] and a diversity of other enzymatic reactions [PMID 17512961] [PMID 19145213]. In plants, PLP is known as cofactor of various key enzymes which play a role in ethylene biosynthesis [PMID 10557240], chlorophyll and tetrapyrrole synthesis [PMID 12767809], de novo sphingolipid biosynthesis [PMID 11171191] and carbohydrate metabolism [PMID 6778873]. Moreover, vitamers have been shown to have antioxidant properties impeding the formation of reactive oxygen species (ROS) and are considered to be involved in stress response pathways [PMID 10687384] [PMID 17227548] [PMID 19903353] [PMID 19145213]. The vitamin B6 salvage pathway for plants is very similar to the bacterial variant (see pyridoxal 5'-phosphate salvage I). Three enzymes from plants catalyzing main reactions in the salvage pathway have been characterized so far. The non-phophorylated vitamers PL, PN, and PM are phosphorylated to PLP, PNP, and PMP through pyridoxal kinase(s). So far the phosphorylation of pyridoxal to pyridoxal 5'-phosphate has been demonstrated in wheat and Arabidopsis. Although not tested as substrates in these experiments it is expected that the pyridoxal kinase works likewise with pyridoxine and pyridoxamine [PMID 12244454] [PMID 15499907]. The reverse reactions catalyzed by phosphatases have been suggested based on homologues of microbial and animal genes that exist in plant genomes but no enzymes have been reported yet. The formed phosphorylated vitamers, i.e. pyridoxine 5'-phosphate and pyridoxamine 5'-phosphate are converted to pyridoxal 5'-phosphate by the catalytic action of pyridoxine/pyrimidine 5'-phosphate oxidases [PMID 17224143] [PMID 7138019]. In addition, a pyridoxal reductase from Arabidopsis has been purified that catalyzes the NADPH-dependent reduction of pyridoxal to pyridoxine [PMID 21533842]. Hence, it appears that plants, with the vitamin B6 salvage pathway, maintain pools of the various vitamers and possess the ability to generate and recycle non-phosphorylated and phosphorylated forms which upon demand generate the active vitamin B6 pyridoxal 5'-phosphate.

Steps:
1. pyridoxine 5'-phosphate + H2O => pyridoxine + phosphate (EC 3.1.3.74; RXN-14181; location: periplasm (sensu Gram-negative Bacteria))
   no enzyme is linked to this step in the database
   follows step 2
2. ATP + pyridoxine => H+ + ADP + pyridoxine 5'-phosphate (EC 2.7.1.35; PNKIN-RXN)
   no enzyme is linked to this step in the database
   follows step 3, 4
3. dioxygen + pyridoxine 5'-phosphate => hydrogen peroxide + pyridoxal 5'-phosphate (EC 1.4.3.5; PNPOXI-RXN)
   enzyme: pyridoxine 5'-phosphate oxidase, encoded by LOC112029878, LOC111997060, LOC112011470, LOC112035509
   follows step 4, 5
4. H+ + NADPH + pyridoxal <=> NADP+ + pyridoxine (EC 1.1.1.65; PYRIDOXINE-4-DEHYDROGENASE-RXN)
   enzyme: pyridoxine 4-dehydrogenase, encoded by LOC112002678, LOC112023302, LOC112007825, LOC111993979, LOC111995880, LOC112010226, LOC112010889, LOC112011415, LOC112014374
   follows step 5
5. pyridoxal + ATP => pyridoxal 5'-phosphate + H+ + ADP (EC 2.7.1.35; PYRIDOXKIN-RXN)
   enzyme: pyridoxal kinase, encoded by LOC112017014, LOC112031726
   follows step 9, 3
6. pyridoxamine 5'-phosphate + H2O => pyridoxamine + phosphate (EC 3.1.3.74; RXN-14046)
   no enzyme is linked to this step in the database
   follows step 8, 7
7. ATP + pyridoxamine => H+ + ADP + pyridoxamine 5'-phosphate (EC 2.7.1.35; PYRAMKIN-RXN)
   no enzyme is linked to this step in the database
   follows step 8
8. dioxygen + H2O + pyridoxamine 5'-phosphate => ammonium + hydrogen peroxide + pyridoxal 5'-phosphate (EC 1.4.3.5; PMPOXI-RXN)
   enzyme: pyridoxamine 5'-phosphate oxidase, encoded by LOC112029878, LOC111997060, LOC112011470, LOC112035509
   follows step 6
9. pyridoxal 5'-phosphate + H2O => pyridoxal + phosphate (EC 3.1.3.74; 3.1.3.74-RXN; location: periplasm (sensu Gram-negative Bacteria), cytosol)
   enzyme: pyridoxal phosphatase, encoded by LOC112040886, LOC111992195, LOC111992350, LOC112022417, LOC112025444, LOC112037410, LOC112001942
   follows step 5, 3

Genes (22): LOC112029878, LOC111997060, LOC112011470, LOC112035509, LOC112002678, LOC112023302, LOC112007825, LOC111993979, LOC111995880, LOC112010226, LOC112010889, LOC112011415, LOC112014374, LOC112017014, LOC112031726, LOC112040886, LOC111992195, LOC111992350, LOC112022417, LOC112025444, LOC112037410, LOC112001942
